CDP-diacylglycerol biosynthesis in Deinococcus arcticus

Class: Phospholipid metabolism. Proteins placed by automatic annotation (unreviewed entries).

Sub-pathway: CDP-diacylglycerol from sn-glycerol 3-phosphate
Step 3 of 3: phosphatidate cytidylyltransferase (EC 2.7.7.41). Genes: C8263_04250 (A0A2T3WBA8)
  a 1,2-diacyl-sn-glycero-3-phosphate + CTP + H(+) = a CDP-1,2-diacyl-sn-glycerol + diphosphate [RHEA:16229]
